Regulon: LOC103843684 targets (part 2 of 2)
Species: Brassica rapa
Database: PlantRegMap

Genes with the motif in their promoter, continued:
LOC103865144, LOC103874544, LOC103831543, LOC103854470, LOC103845064, LOC103857227, LOC103870550, LOC103832526, LOC103846821, LOC103840618, LOC103828251, LOC103869443, LOC103827749, LOC103830935, LOC103853329, LOC103843664, LOC103831605, LOC103835024, LOC103874113, LOC103872980, LOC103868299, LOC103829984, LOC103843835, LOC103848085, LOC103844797,
LOC103850331, LOC103842578, LOC103865265, LOC103837212, LOC103863701, LOC103856654, LOC103875018, LOC103854093, LOC103840072, LOC103845640, LOC103837909, LOC103872867, LOC103869563, LOC103843036, LOC103844514, LOC103832895, LOC103842425, LOC103869720, LOC103841775, LOC103858853, LOC103837974, LOC103856690, LOC103867939, LOC103827633, LOC103856649,
LOC103845903, LOC103869492, LOC103856718, LOC103870727, LOC103850230, LOC103867919, LOC103849488, LOC103865672, LOC103850867, LOC103862974, LOC103852855, LOC103858813, LOC103837533, LOC103852486, LOC103866516, LOC103830962, LOC103852024, LOC103850339, LOC103859519, TRNAG-GCC, LOC103837761, LOC103838513, LOC103845919, LOC103830992, LOC103839302,
LOC103861803, LOC103853534, LOC103837040, LOC103872803, TRNAL-AAG, LOC103875063, LOC103835494, LOC103872470, LOC103859963, LOC103851041, LOC103850269, LOC103866104, LOC103830747, LOC103858697, LOC103838849, LOC103853984, LOC103841268, LOC103873225, LOC103842107, LOC103843737, LOC103836145, LOC103844408, LOC103837260, LOC103858505, LOC103836618,
LOC103863925, LOC103831935, LOC103837460, LOC103847456, LOC103834828, LOC103833166, LOC103840655, LOC103865325, LOC103866903, LOC103852448, LOC103832787, LOC103853439, LOC103854980, LOC103843609, LOC103853873, LOC103836599, LOC103848993, LOC103846759, LOC103830708, LOC103846839, LOC103869073, LOC103841542, LOC103847174, LOC103851551, LOC103865101,
LOC103832172, LOC103840793, LOC103864326, LOC103831418, LOC103836978, LOC103858454, LOC103860307, LOC103864895, LOC103846847, LOC103828062, LOC103833722, LOC103841562, LOC103848182, LOC103850091, LOC103866279, LOC103838979, LOC103856152, LOC103837919, LOC103865540, LOC103870604, LOC103854452, LOC103843088, LOC103834898, LOC103842974, LOC103851650,
LOC103831364, LOC103857638, LOC103863761, LOC103853325, LOC103866832, LOC103859126, LOC103832707, LOC103855070, LOC103851521, LOC103864472, LOC103856734, LOC103831835, LOC103851290, LOC103827910, LOC103866531, LOC103835988, LOC103837729, LOC103850402, LOC103850934, LOC103857855, LOC103842019, LOC103838011, LOC103862559, LOC103857173, LOC103846150,
LOC103874406, LOC103868705, LOC103867951, TRNAK-UUU, LOC103846492, LOC103866106, LOC103843891, LOC103831816, LOC103836113, LOC103831624, LOC103850769, LOC103844392, LOC103866419, LOC103831102, LOC103850358, LOC103874502, LOC103854541, LOC103834233, LOC103871330, LOC103828471, LOC103844955, LOC103836522, LOC103874501, LOC103839513, LOC103859838,
LOC103862295, LOC103866479, LOC103843598, LOC103844515, LOC103862028, LOC103867019, LOC103869783, LOC103865015, LOC103838496, LOC103827543, LOC103868974, LOC103827688, LOC103836111, LOC103846013, LOC103841621, LOC103850647, LOC103860869, LOC103835547, LOC103863377, LOC103855201, LOC103846024, LOC103827627, LOC103849362, LOC103849876, LOC103866247,
LOC103865057, LOC103858632, LOC103857165, LOC103869416, LOC103859348, LOC103841893, LOC103844224, LOC103872381, LOC103871980, LOC103828269, LOC103832683, LOC103857333, LOC103830811, LOC103849560, LOC103831481, LOC103839152, LOC103841419, LOC103860610, LOC103854469, LOC103872221, LOC103864560, LOC103864564, LOC103848053, LOC103847610, LOC103833333,
LOC103831190, LOC103840954, LOC103835955, LOC103828701, LOC103853374, LOC103865162, LOC103869115, LOC103858197, LOC103852267, LOC103860532, LOC103845404, LOC103854379, LOC103855396, LOC103847088, LOC103843013, LOC103866932, LOC103847727, LOC103833966, LOC103852005, LOC103853355, LOC103857629, LOC103858549, LOC103849816, LOC103834406, LOC103872492,
LOC103836972, LOC103833921, LOC103830262, LOC103853389, LOC103864420, LOC103862911, LOC103866611, LOC103835421, LOC103845846, LOC103828276, LOC103871680, LOC103859316, LOC103838965, LOC103845294, LOC103845528, LOC103836922, LOC103858446, LOC103875080, LOC103851393, LOC103828707, LOC103869483, LOC103832987, LOC103845896, LOC103849664, LOC103847110,
LOC103845734, LOC103857510, LOC103831873, LOC103846245, LOC103833552, LOC103851195, LOC103856874, LOC103856364, LOC103835342, LOC103832434, LOC103828657, LOC103858879, LOC103837579, LOC103856745, LOC103856578, LOC103835643, LOC103832120, LOC103836598, LOC103835841, LOC103845611, LOC103874706, LOC103843243, LOC103839875, LOC103845537, LOC103843388,
LOC103850286, LOC103851039, LOC103874685, LOC103840187, LOC103842940, LOC103871701, LOC103875051, LOC103848446, LOC103833686, LOC103872291, LOC103874057, LOC103858427, LOC103866596, LOC103873261, LOC103863314, LOC103850650, LOC103846326, LOC103829702, LOC103874578, LOC103839205, LOC103852478, TRNAQ-CUG, LOC103849312, LOC103834672, LOC103846763,
LOC103860480, LOC103853687, LOC103865200, LOC103860065, LOC103839154, LOC103845710, LOC103873797, LOC103870777, LOC103837108, LOC103853994, LOC103846939, LOC103834481, LOC103866759, LOC103836875, LOC103846026, LOC103842955, LOC103834239, LOC103850620, LOC103862092, LOC103855967, LOC103850243, LOC103872086, LOC103868431, LOC103831298, LOC103854196,
LOC103873745, LOC103842953, LOC103857473, LOC103841276, LOC103873531, LOC103841345, LOC103873769, LOC103850933, LOC103828144, LOC103865585, LOC103828223, LOC103833955, LOC103852388, LOC103863792, LOC103867651, LOC103860477, LOC103849501, LOC103862886, LOC103863766, LOC103836749, LOC103834399, LOC103844069, LOC103844163, LOC103846846, LOC103873989,
LOC103836857, LOC103860510, LOC103874610, LOC103875255, LOC103836766, LOC103843748, LOC103860082, LOC103850084, LOC103841803, LOC103873673, LOC103834393, LOC103850122, LOC103866976, LOC103852042, LOC103865561, TRNAW-CCA, LOC103847398, LOC103866340, LOC103856074, LOC103844673, LOC103842383, LOC103847569, LOC103839173, LOC103852630, LOC103860248,
LOC103843882, MIR5711, LOC103866453, LOC103865116, LOC103863661, LOC103828973, LOC103871028, LOC103860322, TRNAM-CAU, LOC103842952, LOC103870784, LOC103874598, LOC103861393, LOC103867819, LOC103860489, LOC103848263, LOC103856790, LOC103873219, LOC103831776, LOC103829605, LOC103866871, LOC103862301, LOC103872243, LOC103855341, LOC103866343,
LOC103872895, LOC103865027, LOC103863949, LOC103849428, LOC103846006, LOC103851141, LOC103838567, LOC103874807, LOC103836879, LOC103829516, LOC103858298, LOC103842288, LOC103849303, LOC103841709, LOC103873596, LOC103832830, LOC103859907, LOC103851288, LOC103858248, LOC103862409, LOC103871290, LOC103860606, LOC103841442, LOC103874525, LOC103828761,
LOC103865923, LOC103849210, LOC103841130, LOC103828262, LOC103855391, LOC103835853, LOC103842097, LOC103869325, LOC103845441, LOC103844694, LOC103835789, LOC103864973, LOC103832039, LOC103859739, LOC103833894, LOC103840362, LOC103853196, LOC103832650, LOC103864989, LOC103859283, LOC103832564, LOC103851517, LOC103860788, LOC103874662, LOC103857153,
LOC103861970, LOC103851875, LOC103836015, LOC103870949, LOC103862718, LOC103857890, LOC103874694, LOC103858990, LOC103862417, LOC103858739, LOC103848044, LOC103873819, LOC103853730, LOC103851553, LOC103853883, LOC103832743, LOC103832907, LOC103834816, LOC103833216, LOC103873151, LOC103852142, LOC103869857, LOC103866118, LOC103868177, LOC103843361,
LOC103858155, LOC103863101, LOC103845801, LOC103845232, LOC103832389, LOC103840114, LOC103840076, LOC103857046, LOC103845890, LOC103866044, LOC103855016, LOC103858523, LOC103840996, LOC103874205, LOC103872502, LOC103854933, LOC103872865, LOC103832310, LOC103845460, LOC103833720, LOC103834798, LOC103832107, LOC103844612, LOC103834838, LOC103864439,
LOC103857674, LOC103844129, LOC103871679, LOC103858354, LOC103843190, LOC103873358, LOC103856442, LOC103842210, LOC103863916, LOC103837963, LOC103839390, LOC103851143, LOC103840218, LOC103858717, LOC103831888, LOC103863183, LOC103864883, LOC103842639, LOC103855544, LOC103870315, LOC103829551, LOC103858355, LOC103834624, LOC103845123, LOC103847528,
LOC103831845, LOC103862907, LOC103829302, LOC103863706, LOC103870046, LOC103866376, LOC103846017, LOC103873067, LOC103867610, LOC103866679, LOC103845160, LOC103836671, LOC103851299, LOC103872722, LOC103833221, LOC103847693, LOC103829601, LOC103841097, LOC103872701, LOC103832182, LOC103870630, LOC103835681, LOC103870791, LOC103829001, LOC103864925,
LOC103840074, LOC103849793, LOC103862521, LOC103834178, LOC103862481, LOC103867500, LOC103863822, LOC103844369, LOC103836610, LOC103842731, LOC103832951, LOC103865593, LOC103839621, LOC103864177, LOC103828982, LOC103860257, LOC103854783, LOC103834000, LOC103845495, LOC103855844, LOC103835814, LOC103870792, LOC103830479, LOC103834782, LOC103844730,
LOC103847613, LOC103846316, LOC103873980, LOC103830605, LOC103832878, LOC103845088, LOC103874691, LOC103852205, LOC103845246, LOC103862185, LOC103857610, LOC103841440, LOC103839767, LOC103840503, LOC103844692, LOC103827979, LOC103834823, LOC103868166, LOC103850106, LOC103851613, LOC103854445, LOC103861628, LOC103856458, LOC103864280, LOC103833905,
LOC103863432, LOC103835284, LOC103840893, LOC103855742, LOC103874680, LOC103842930, LOC103870695, LOC103860857, LOC103835458, LOC103867421, LOC103835773, LOC103834039, LOC103859407, LOC103873264, LOC103859044, LOC103837697, LOC103867708, LOC103857286, LOC103851813, LOC103868901, LOC103839863, LOC103854496, LOC103865079, LOC103864547, LOC103833859,
LOC103839802, LOC103851860, LOC103874245, LOC103861252, LOC103840852, LOC103832048, LOC103829483, LOC103834773, LOC103832939, LOC103869698, LOC103863233, LOC103861839, LOC103853815, LOC103833255, LOC103850709, LOC103831080, LOC103849375, LOC103844513, LOC103874414, LOC103865397, LOC103869036, LOC103852924, LOC103835516, LOC103857301, LOC103830585,
LOC103840835, LOC103866285, LOC103868763, LOC103845150, LOC103829517, LOC103838022, LOC103858033, LOC103858950, LOC103831459, LOC103839275, LOC103828138, LOC103837693, LOC103838656, LOC103831526, LOC103858115, LOC103847425, LOC103868987, LOC103828005, LOC103843223, LOC103861167, LOC103856447, LOC103871219, LOC103840934, LOC103854510, LOC103863644,
TRNAG-CCC, LOC103874273, LOC103840291, LOC103831345, LOC103852792, LOC103841105, LOC103840006, LOC103830407, LOC103828238, LOC103850043, LOC103871818, LOC103860343, LOC103866702, LOC103873641, LOC103842687, LOC103852100, LOC103869407, LOC103836633, LOC103873783, LOC103841374, LOC103871253, LOC103859139, LOC103841142, LOC103830067, LOC103856490,
LOC103851219, LOC103869308, LOC103840713, LOC103855186, LOC103840903, LOC103866275, LOC103829374, LOC103832193, LOC103841757, LOC103864259, LOC103827599, LOC103835750, LOC103851662, LOC103847021, LOC103843264, LOC103834754, LOC103850833, LOC103857799, LOC103861322, LOC103859502, LOC103840575, LOC103865100, LOC103838266, LOC103868841, LOC103870150,
LOC103846429, LOC103842086, LOC103871381, TRNAD-GUC, LOC103830805, LOC103831893, LOC103835939, LOC103862237, LOC103845395, LOC103839898, LOC103845730, LOC103858153, LOC103842162, LOC103872821, LOC103848515, LOC103856040, LOC103846410, LOC103862872, LOC103831173, LOC103830601, LOC103856061, LOC103853396, LOC103856450, LOC103837217, LOC103833824,
LOC103833096, LOC103843425, LOC103869209, LOC103841849, LOC103833868, LOC103835276, LOC103845823, LOC103836257, LOC103838416, LOC103854335, LOC103851656, LOC103847206, LOC103865386, LOC103829810, LOC103832422, LOC103853885, LOC103834263, LOC103832844, LOC103859273, LOC103834527, LOC103840276, LOC103844913, LOC103861870, LOC103868373, LOC103838468,
LOC103853479, LOC103843833, LOC103856114, LOC103840058, LOC103870939, LOC103874359, LOC103873339, LOC103842061, LOC103857175, LOC103828361, LOC103836668, LOC103872209, LOC103866230, LOC103851773, LOC103865001, TRNAV-AAC, LOC103854572, LOC103834498, LOC103858103, LOC103848865, LOC103873979, LOC103837211, LOC103840620, LOC103829169, LOC103869277,
LOC103828571, LOC103860525, LOC103850705, LOC103865853, LOC103830132, LOC103853312, LOC103873076, LOC103865308, LOC103860791, LOC103857905, LOC103854124, LOC103840096, LOC103831932, LOC103862271, LOC103844417, LOC103827521, LOC103873420, LOC103846609, LOC103833004, LOC103842377, LOC103868259, LOC103840068, LOC103835555, LOC103854952, LOC103828671,
LOC103855355, LOC103848774, LOC103849519, LOC103847017, LOC103863066, LOC103851963, LOC103827699, LOC103864049, LOC103849013, LOC103857846, LOC103855213, LOC103847071, LOC103838447, LOC103830740, LOC103833503, LOC103830977, LOC103853965, LOC103849138, LOC103842367, LOC103868176, LOC103829211, LOC103859333, LOC103873656, LOC103850774, TRNAL-CAG,
TRNAK-CUU, LOC103831592, LOC103846313, LOC103827621, LOC103872423, LOC103861291, LOC103845364, LOC103860754, LOC103835823, LOC103836646, LOC103833939, LOC103851279, LOC103874638, LOC103847222, LOC103870862, LOC103847006, LOC103855533, LOC103859421, LOC103832679, LOC103857818, LOC103832495, LOC103862189, LOC103865626, LOC103841846, LOC103863791,
LOC103827774, LOC103850013, LOC103834189, LOC103850060, LOC103841040, LOC103837818, LOC103841021, LOC103857777, LOC103871727, TRNAR-ACG, LOC103828743, LOC103867995, LOC103853127, LOC103873494, LOC103836771, LOC103839858, LOC103835715, LOC103860295, LOC103842492, LOC103846662, LOC103841129, LOC103851763, LOC103859349, LOC103850807, LOC103865689,
MIR160A, LOC103841903, LOC103860585, LOC103852116, LOC103834800, LOC103831783, LOC103870235, LOC103869275, LOC103864733, LOC103861980, LOC103842727, LOC103837011, LOC103860580, LOC103859716, LOC103832002, LOC103874008, LOC103837604, LOC103836912, LOC103838814, LOC103834491, LOC103842870, LOC103852482, LOC103866761, LOC103834542, LOC103851291,
LOC103864791, LOC103847333, LOC103865306, LOC103865111, LOC103862387, LOC103833296, LOC103844832, LOC103853317, LOC103854625, LOC103856759, LOC103854971, LOC103862229, LOC103846174, LOC103847707, LOC103830545, LOC103863812, LOC103851805, LOC103865155, LOC103870304, LOC103832584, LOC103873744, LOC103875323, LOC103832121, LOC103859706, LOC103844001,
LOC103828824, LOC103836365, LOC103828845, LOC103863483, LOC103873325, LOC103830865, LOC103868109, LOC103853323, LOC103843106, LOC103860914, LOC103848808, LOC103870527, LOC103837183, LOC103869853, LOC103833620, LOC103863442, LOC103839768, LOC103835601, LOC103863882, LOC103858384, LOC103837491, LOC103859046, LOC103846118, LOC103863614, LOC103860676,
LOC103848906, LOC103860608, LOC103875113, LOC103850926, LOC103865688, LOC103841436, LOC103845085, LOC103873435, LOC103868233, LOC103867452, LOC103845261, LOC103844008, LOC103874158, LOC103857190, LOC103860395, LOC103872958, LOC103844122, LOC103852957, LOC103847356, LOC103847793, LOC103872682, LOC103835019, LOC103831732, LOC103865927, TRNAS-GCU,
LOC103874482, LOC103830549, LOC103249150, LOC103855142, LOC103858834, LOC103849092, LOC103870037, LOC103830885, LOC103858582, LOC103843554, LOC103842075, LOC103841248
